Purine nucleoside salvage in Leptospira ognonensis

Class: Purine metabolism. Proteins placed by automatic annotation (unreviewed entries).

Member: purine-nucleoside phosphorylase (EC 2.4.2.1). Genes: mtnP (EHQ58_16320, A0A4V3JQK9)
  a purine D-ribonucleoside + phosphate = a purine nucleobase + alpha-D-ribose 1-phosphate [RHEA:19805]
